Organism: Acer truncatum
Source: MapMan bin assignment (PLAZA 5.0)

Genes assigned to this bin (1):
- Atru.chr13.441

MapMan bin: Protein homeostasis > ubiquitin-proteasome system > 26S proteasome > 20S core particle > alpha-type components > component alpha type-6
Identifier: 19.2.5.1.1.6
Parent bin: Protein homeostasis > ubiquitin-proteasome system > 26S proteasome > 20S core particle > alpha-type components
